MapMan bin: Protein modification > lipidation > glycophosphatidylinositol (GPI) anchor addition > GPI pre-assembly > phosphoethanolamine transferase-I (PIG-N)
Species: Solanum tuberosum
Database: MapMan bin assignment (PLAZA 5.0)
Identifier: 18.3.4.1.6
Parent bin: Protein modification > lipidation > glycophosphatidylinositol (GPI) anchor addition > GPI pre-assembly

Genes assigned to this bin (1):
- LOC102581340 (GPI ethanolamine phosphate transferase 1)
